A KEGG organism pathway
Organism: Raphanus sativus (radish) (Eukaryotes > Plants > Eudicots > Mustard family)
Genes are placed on KEGG's reference pathway by orthology. The organism may not use every step.

Reaction sequence 1
(1) beta-D-Glucose 6-phosphate => D-Glucono-1,5-lactone 6-phosphate. beta-D-Glucose 6-phosphate + NADP+ <=> D-Glucono-1,5-lactone 6-phosphate + NADPH + H+ (R02736, EC 1.1.1.363, 1.1.1.49). Catalysed by glucose-6-phosphate 1-dehydrogenase: 108819273, 108822494, 108823066, 108828694, 108830583, 108846680, 108862860, 130499207. Alternatively: beta-D-Glucose 6-phosphate + NAD+ <=> D-Glucono-1,5-lactone 6-phosphate + NADH + H+ (R10907, EC 1.1.1.363). Catalysed by glucose-6-phosphate 1-dehydrogenase: 108819273, 108822494, 108823066, 108828694, 108830583, 108846680, 108862860, 130499207.
(2) D-Glucono-1,5-lactone 6-phosphate => 6-Phospho-D-gluconate. D-Glucono-1,5-lactone 6-phosphate + H2O <=> 6-Phospho-D-gluconate (R02035, EC 3.1.1.31). Catalysed by 6-phosphogluconolactonase: 108809188, 108823406, 108835802, 108840876, 108848513, 108848982, 108851700, 108852813.
(3) 6-Phospho-D-gluconate => D-Ribulose 5-phosphate. 6-Phospho-D-gluconate + NADP+ <=> D-Ribulose 5-phosphate + CO2 + NADPH + H+ (R01528, EC 1.1.1.44). Catalysed by 6-phosphogluconate dehydrogenase: 108827544, 108855044, 108861451. Alternatively: 6-Phospho-D-gluconate + NAD+ <=> D-Ribulose 5-phosphate + CO2 + NADH + H+ (R10221, EC 1.1.1.343). Catalysed by 6-phosphogluconate dehydrogenase: 108827544, 108855044, 108861451.
(4) D-Ribulose 5-phosphate <=> D-Xylulose 5-phosphate (R01529, EC 5.1.3.1). Catalysed by ribulose-phosphate 3-epimerase: 108817059, 108824053, 108837464, 130505539.
(5) From the product of step 3: D-Ribulose 5-phosphate <=> D-Ribose 5-phosphate. D-Ribose 5-phosphate <=> D-Ribulose 5-phosphate (R01056, EC 5.3.1.6). Catalysed by ribose 5-phosphate isomerase A: 108811940, 108811941, 108812425, 108818768, 108835770, 108836666, 108863357, 130506002.
(6) D-Ribose 5-phosphate + D-Xylulose 5-phosphate <=> Sedoheptulose 7-phosphate + D-Glyceraldehyde 3-phosphate. Sedoheptulose 7-phosphate + D-Glyceraldehyde 3-phosphate <=> D-Ribose 5-phosphate + D-Xylulose 5-phosphate (R01641, EC 2.2.1.1). Catalysed by transketolase: 108811636, 108812301, 108854671, 108862662, 130511812.
(7) Sedoheptulose 7-phosphate + D-Glyceraldehyde 3-phosphate <=> D-Erythrose 4-phosphate + D-Fructose 6-phosphate (R08575, EC 2.2.1.2). Catalysed by transaldolase: 108817482, 108846026, 108847735.
(8) D-Erythrose 4-phosphate + D-Xylulose 5-phosphate <=> D-Fructose 6-phosphate + D-Glyceraldehyde 3-phosphate. D-Fructose 6-phosphate + D-Glyceraldehyde 3-phosphate <=> D-Erythrose 4-phosphate + D-Xylulose 5-phosphate (R01067, EC 2.2.1.1). Catalysed by transketolase: 108811636, 108812301, 108854671, 108862662, 130511812.
(9) D-Fructose 6-phosphate <=> alpha-D-Glucose 6-phosphate. alpha-D-Glucose 6-phosphate <=> D-Fructose 6-phosphate (R13199, EC 5.3.1.9). Catalysed by glucose-6-phosphate isomerase: 108828647, 108843444, 108855561.
(10) alpha-D-Glucose 6-phosphate <=> beta-D-Glucose 6-phosphate (R02739, EC 5.3.1.9). Catalysed by glucose-6-phosphate isomerase: 108828647, 108843444, 108855561.

Further reactions
- D-Fructose 6-phosphate => D-Fructose 1,6-bisphosphate. ATP + D-Fructose 6-phosphate <=> ADP + D-Fructose 1,6-bisphosphate (R00756, EC 2.7.1.11). Catalysed by 6-phosphofructokinase 1: 108811963, 108812175, 108821342, 108823438, 108830733, 108836385, 108842775, 108842809, 108843474, 108845730, 108847458, 108854269, 130503866, 130504553, 130505165, 130507115, 130507168, 130508209.
- D-Fructose 1,6-bisphosphate <=> D-Glyceraldehyde 3-phosphate. D-Fructose 1,6-bisphosphate <=> Glycerone phosphate + D-Glyceraldehyde 3-phosphate (R01068, EC 4.1.2.13). Catalysed by fructose-bisphosphate aldolase, class I: 108811784, 108813216, 108816350, 108822059, 108825415, 108835009, 108836888, 108842858, 108848619, 108854423, 108854721, 108863280, 130494641, 130497800, 130507354.
- D-Ribose 5-phosphate <=> 5-Phospho-alpha-D-ribose 1-diphosphate. ATP + D-Ribose 5-phosphate <=> AMP + 5-Phospho-alpha-D-ribose 1-diphosphate (R01049, EC 2.7.6.1). Catalysed by ribose-phosphate pyrophosphokinase: 108806876, 108839148, 108848881, 108857319.
- D-Glyceraldehyde 3-phosphate => 3-Phospho-D-glycerate. D-Glyceraldehyde 3-phosphate + NADP+ + H2O <=> 3-Phospho-D-glycerate + NADPH + H+ (R01058, EC 1.2.1.9). Catalysed by glyceraldehyde-3-phosphate dehydrogenase (NADP+): 108848320.
- D-Fructose 6-phosphate <=> D-Fructose 1,6-bisphosphate. Diphosphate + D-Fructose 6-phosphate <=> Orthophosphate + D-Fructose 1,6-bisphosphate (R00764, EC 2.7.1.90). Catalysed by diphosphate-dependent phosphofructokinase: 108813558, 108814108, 108820238, 108822659, 108825561, 108837103.
- D-Fructose 1,6-bisphosphate => D-Fructose 6-phosphate. D-Fructose 1,6-bisphosphate + H2O <=> D-Fructose 6-phosphate + Orthophosphate (R00762, EC 3.1.3.11). Catalysed by fructose-1,6-bisphosphatase I: 108829788, 108856520, 108856572, 108862890, 130498546, 130506716.
- alpha-D-Glucose 6-phosphate <=> beta-D-Fructose 6-phosphate (R02740, EC 5.3.1.9). Catalysed by glucose-6-phosphate isomerase: 108828647, 108843444, 108855561.
- D-Gluconic acid => 6-Phospho-D-gluconate. ATP + D-Gluconic acid <=> ADP + 6-Phospho-D-gluconate (R01737, EC 2.7.1.12). Catalysed by gluconokinase: 108824258.
- D-Ribose <=> D-Ribose 5-phosphate. ATP + D-Ribose <=> ADP + D-Ribose 5-phosphate (R01051, EC 2.7.1.15). Catalysed by ribokinase: 108850335.
- alpha-D-Ribose 1-phosphate <=> D-Ribose 5-phosphate (R01057, EC 5.4.2.2). Catalysed by phosphoglucomutase: 108813230, 108822094, 108822590, 108828634, 130504324, 130506558, 130506835.
- Deoxyribose <=> 2-Deoxy-D-ribose 5-phosphate. 2-Deoxy-D-ribose 5-phosphate + ADP <=> Deoxyribose + ATP (R02750, EC 2.7.1.15). Catalysed by ribokinase: 108850335.

Compounds on the reference map, across all species
Pyruvate; D-Glucose; D-Fructose 6-phosphate; D-Ribose 5-phosphate; D-Glyceraldehyde 3-phosphate; 5-Phospho-alpha-D-ribose 1-diphosphate; D-Ribose; 3-Phospho-D-glycerate; D-Glucono-1,5-lactone; D-Ribulose 5-phosphate; 2-Dehydro-3-deoxy-D-gluconate; beta-D-Glucose; D-Xylulose 5-phosphate; D-Gluconic acid; D-Glycerate; D-Erythrose 4-phosphate; 6-Phospho-D-gluconate; D-Fructose 1,6-bisphosphate; D-Glyceraldehyde; alpha-D-Ribose 1-phosphate; 2-Phospho-D-glycerate; alpha-D-Glucose 6-phosphate; 2-Deoxy-D-ribose 1-phosphate; 2-Deoxy-D-ribose 5-phosphate; D-Ribose 1,5-bisphosphate; beta-D-Glucose 6-phosphate; D-Ribulose 1,5-bisphosphate; 6-Phospho-2-dehydro-D-gluconate; D-Glucono-1,5-lactone 6-phosphate; Deoxyribose; Sedoheptulose; 2-Amino-2-deoxy-D-gluconate; 2-Dehydro-3-deoxy-6-phospho-D-gluconate; Sedoheptulose 7-phosphate; D-arabino-Hex-3-ulose 6-phosphate; 2-Keto-D-gluconic acid; D-Glucosaminate-6-phosphate

This pathway is Pentose phosphate pathway - Raphanus sativus (radish).
KEGG pathway rsz00030
Class: Metabolism > Carbohydrate metabolism

The pentose phosphate pathway is a process of glucose turnover that produces NADPH as reducing equivalents and pentoses as essential parts of nucleotides. There are two different phases in the pathway. One is irreversible oxidative phase in which glucose-6P is converted to ribulose-5P by oxidative decarboxylation, and NADPH is generated. The other is reversible non-oxidative phase in which phosphorylated sugars are interconverted to generate xylulose-5P, ribulose-5P, and ribose-5P. Phosphoribosyl pyrophosphate (PRPP) formed from ribose-5P is an activated compound used in the biosynthesis of histidine and purine/pyrimidine nucleotides. This pathway map also shows the Entner-Doudoroff pathway where 6-P-gluconate is dehydrated and then cleaved into pyruvate and glyceraldehyde-3P.

Modules complete in this genome
- Pentose phosphate pathway (Pentose phosphate cycle) (M00004)
- PRPP biosynthesis, ribose-5P => PRPP (M00005)
- Pentose phosphate pathway, oxidative phase, glucose-6P => ribulose-5P (M00006)
- Pentose phosphate pathway, non-oxidative phase, fructose-6P => ribose-5P (M00007)

Related pathways
- Glycolysis / Gluconeogenesis; Pentose and glucuronate interconversions; Galactose metabolism; Purine metabolism; Pyrimidine metabolism; Histidine metabolism; Glyoxylate and dicarboxylate metabolism; Vitamin B6 metabolism
